Polypeptide chain elongation in Mastacembelus armatus

Class: Protein biosynthesis. Proteins placed by automatic annotation (unreviewed entries).

Member: protein-synthesizing GTPase (EC 3.6.5.3). Genes: GFM1 (A0A3Q3LW40)
  GTP + H2O = GDP + phosphate + H(+) [RHEA:19669]
